Organism: Fodinibius halophilus. Proteins placed by automatic annotation (unreviewed entries).

Sub-pathway: S-adenosyl-L-methionine from L-methionine
Step 1 of 1: methionine adenosyltransferase (EC 2.5.1.6). Genes: metK (G3569_01765, A0A6M1SU79)
  L-methionine + ATP + H2O = S-adenosyl-L-methionine + phosphate + diphosphate [RHEA:21080]

Pathway: S-adenosyl-L-methionine biosynthesis (amino-acid biosynthesis) in Fodinibius halophilus.
